A KEGG organism pathway
Organism: Epargyreus clarus (Eukaryotes > Animals > Insects > Lepidoptera)
Derived from the reference map by orthology, which does not show that the pathway is active here.
Only part of this genome's gene assignments is listed here.

Reaction sequence 1:
1. L-Glutamate => gamma-L-Glutamyl-L-cysteine. ATP + L-Glutamate + L-Cysteine <=> ADP + Orthophosphate + gamma-L-Glutamyl-L-cysteine (R00894, EC 6.3.2.2). Catalysed by glutamate---cysteine ligase catalytic subunit: Gclc (140747372); glutamate---cysteine ligase regulatory subunit: Gclm (140756432).
2. gamma-L-Glutamyl-L-cysteine => Glutathione. ATP + gamma-L-Glutamyl-L-cysteine + Glycine <=> ADP + Orthophosphate + Glutathione (R00497, EC 6.3.2.3). Catalysed by glutathione synthase: 140756419.

Further reactions:
- 5-Oxoproline => L-Glutamate. ATP + 5-Oxoproline + 2 H2O <=> ADP + Orthophosphate + L-Glutamate (R00251, EC 3.5.2.9). Catalysed by 5-oxoprolinase (ATP-hydrolysing): 140756684.
- Glutathione => Cys-Gly + L-Glutamate. Glutathione + H2O <=> Cys-Gly + L-Glutamate (R00494, EC 3.4.19.13). Catalysed by gamma-glutamyltranspeptidase / glutathione hydrolase: 140748318.
- Cys-Gly => Glycine + L-Cysteine. Cys-Gly + H2O <=> L-Cysteine + Glycine (R00899, EC 3.4.11.1, 3.4.11.2). Catalysed by leucyl aminopeptidase: Dip-B (140755400); aminopeptidase N: 140745362.
- Glutathione + L-Amino acid => (5-L-Glutamyl)-L-amino acid + Cys-Gly. Glutathione + L-Amino acid <=> Cys-Gly + (5-L-Glutamyl)-L-amino acid (R01262, EC 2.3.2.2). Catalysed by gamma-glutamyltranspeptidase / glutathione hydrolase: 140748318.
- Glutathione => Glutathione disulfide. Insulin + 2 Glutathione <=> Reduced insulin + Glutathione disulfide (R02824, EC 1.8.4.2). Catalysed by protein-disulfide reductase (glutathione): 140745203.
- R-S-Glutathione => R-S-Cysteinylglycine + L-Glutamate. R-S-Glutathione + H2O <=> R-S-Cysteinylglycine + L-Glutamate (R03916, EC 2.3.2.2). Catalysed by gamma-glutamyltranspeptidase / glutathione hydrolase: 140748318.
- R-S-Cysteinylglycine => S-Substituted L-cysteine + Glycine. R-S-Cysteinylglycine + H2O <=> S-Substituted L-cysteine + Glycine (R04951, EC 3.4.11.1, 3.4.11.2). Catalysed by leucyl aminopeptidase: Dip-B; aminopeptidase N: 140745362.
- Glutathione => Glutathione disulfide. Protein dithiol + Glutathione disulfide <=> Protein disulfide + 2 Glutathione (R03915, EC 1.8.4.2). Catalysed by protein-disulfide reductase (glutathione): 140745203.
- Glutathione => Glutathione disulfide. 2 Glutathione + ROOH <=> Glutathione disulfide + H2O + ROH (R12578, EC 1.11.1.27). Catalysed by peroxiredoxin 6: Prx6a (140743632).
- Spermidine => Spermine. S-Adenosylmethioninamine + Spermidine <=> 5'-Methylthioadenosine + Spermine (R02869, EC 2.5.1.22). Catalysed by spermine synthase: Sms (140751005).
- Tryparedoxin => Tryparedoxin disulfide. 2'-Deoxyribonucleoside diphosphate + Tryparedoxin disulfide + H2O <=> Ribonucleoside diphosphate + Tryparedoxin (R08363, EC 1.17.4.1). Catalysed by ribonucleoside-diphosphate reductase subunit M1: RnrL (140749474); ribonucleoside-diphosphate reductase subunit M2: RnrS (140755890).
- Trypanothione => Trypanothione disulfide. 2'-Deoxyribonucleoside diphosphate + Trypanothione disulfide + H2O <=> Ribonucleoside diphosphate + Trypanothione (R08364, EC 1.17.4.1). Catalysed by ribonucleoside-diphosphate reductase subunit M1: RnrL; ribonucleoside-diphosphate reductase subunit M2: RnrS.
- NADP+ => NADPH. Isocitrate + NADP+ <=> 2-Oxoglutarate + CO2 + NADPH + H+ (R00267, EC 1.1.1.42). Catalysed by isocitrate dehydrogenase: 140747384, Idh (140753149).
- NADP+ => NADPH. 6-Phospho-D-gluconate + NADP+ <=> D-Ribulose 5-phosphate + CO2 + NADPH + H+ (R01528, EC 1.1.1.44). Catalysed by 6-phosphogluconate dehydrogenase: Pgd (140743621).
- NADP+ => NADPH. beta-D-Glucose 6-phosphate + NADP+ <=> D-Glucono-1,5-lactone 6-phosphate + NADPH + H+ (R02736, EC 1.1.1.363, 1.1.1.49). Catalysed by glucose-6-phosphate 1-dehydrogenase: Zw (140747699).

Name of this pathway: Glutathione metabolism - Epargyreus clarus
KEGG pathway eclr00480
Class: Metabolism > Metabolism of other amino acids

Modules complete in this genome:
- Glutathione biosynthesis, glutamate => glutathione (M00118)
